Organism: Neolecta irregularis DAH-3. Proteins placed by automatic annotation (unreviewed entries).

Sub-pathway: L-valine from pyruvate
Step 1 of 4: acetolactate synthase (EC 2.2.1.6). Genes: NEOLI_000299 (A0A1U7LUA0)
  2 pyruvate + H(+) = (2S)-2-acetolactate + CO2 [RHEA:25249]
Step 3 of 4: dihydroxy-acid dehydratase (EC 4.2.1.9). Genes: NEOLI_001708 (A0A1U7LJK5)
  (2R)-2,3-dihydroxy-3-methylbutanoate = 3-methyl-2-oxobutanoate + H2O [RHEA:24809]
  (2R,3R)-2,3-dihydroxy-3-methylpentanoate = (S)-3-methyl-2-oxopentanoate + H2O [RHEA:27694]

Not placed at a step:
Other members. Genes: NEOLI_000756 (A0A1U7LIY2), NEOLI_000675 (A0A1U7LVU8)

Pathway: L-valine biosynthesis (amino-acid biosynthesis) in Neolecta irregularis DAH-3.
